AGORA2 Lactobacillus salivarius ERR2221323: Vitamin B6 metabolism
Organism: Lactobacillus salivarius ERR2221323
8 reactions and 4 genes.
Reactions are grouped by the subsystem they have in other AGORA2 strains.

1. Erythrose 4-phosphate dehydrogenase (E4PD), EC 1.2.1.72
   D-Erythrose 4-phosphate + H2O + NAD+ <-> 4-Phospho-D-erythronate + 2 H+ + NADH  (cytoplasm)
   Genes: ERR2221323.contigs.RAST.CDS.1462

2. Pyridoxine biosynthesis glutamine amidotransferase (PLPS), EC 2.4.2.-
   Glyceraldehyde 3-phosphate + L-glutamine + D-ribulose 5-phosphate(2-) -> L-glutamate + 3 H2O + H+ + phosphate + Pyridoxal 5-phosphate  (cytoplasm)

3. O-Phospho-4-hydroxy-L-threonine:2-oxoglutarate aminotransferase (OHPBAT), EC 2.6.1.52
   L-glutamate + 2-Oxo-3-hydroxy-4-phosphobutanoate <-> 2-Oxoglutarate + O-Phospho-4-hydroxy-L-threonine  (cytoplasm)
   Genes: ERR2221323.contigs.RAST.CDS.780

4. 4-Hydroxy-L-threonine synthase (4HTHRS), EC 4.2.3.1
   H2O + O-Phospho-4-hydroxy-L-threonine -> 4-Hydroxy-L-threonine + phosphate  (cytoplasm)
   Genes: ERR2221323.contigs.RAST.CDS.993

5. Pyridoxal 5-phosphate synthase (PYDXS), EC 4.3.3.6
   Glyceraldehyde 3-phosphate + L-glutamine + D-ribulose 5-phosphate(2-) <-> L-glutamate + 3 H2O + H+ + phosphate + Pyridoxal 5-phosphate  (cytoplasm)

6. Pyridoxamine Kinase (PYDAMK), EC 2.7.1.35
   ATP + Pyridoxamine -> ADP + H+ + Pyridoxamine 5-phosphate  (cytoplasm)
   Genes: ERR2221323.contigs.RAST.CDS.1647

7. Pyridoxal Kinase (PYDXK), EC 2.7.1.35
   ATP + Pyridoxal -> ADP + H+ + Pyridoxal 5-phosphate  (cytoplasm)
   Genes: ERR2221323.contigs.RAST.CDS.1647

8. Pyridoxine Kinase (PYDXNK), EC 2.7.1.35
   ATP + Pyridoxine -> ADP + H+ + Pyridoxine 5-phosphate  (cytoplasm)
   Genes: ERR2221323.contigs.RAST.CDS.1647

Genes: ERR2221323.contigs.RAST.CDS.993, ERR2221323.contigs.RAST.CDS.1462, ERR2221323.contigs.RAST.CDS.780, ERR2221323.contigs.RAST.CDS.1647